7,8-dihydroneopterin triphosphate biosynthesis in Roseovarius litorisediminis

Class: Cofactor biosynthesis. Proteins placed by automatic annotation (unreviewed entries).

Sub-pathway: 7,8-dihydroneopterin triphosphate from GTP
Step 1 of 1: GTP cyclohydrolase I (EC 3.5.4.16). Genes: folE2 (PEL8287_01418, A0A1Y5S2V8)
  GTP + H2O = 7,8-dihydroneopterin 3'-triphosphate + formate + H(+) [RHEA:17473]
